Organism: Spiroplasma chrysopicola DF-1. Proteins placed by automatic annotation (unreviewed entries).

Sub-pathway: FMN from riboflavin (ATP route)
Step 1 of 1: riboflavin kinase (EC 2.7.1.26); FAD synthase (EC 2.7.7.2). Genes: ribC (SCHRY_v1c05890, R4U1I6)
  riboflavin + ATP = FMN + ADP + H(+) [RHEA:14357]
  FMN + ATP + H(+) = FAD + diphosphate [RHEA:17237]

Pathway: FMN biosynthesis (cofactor biosynthesis) in Spiroplasma chrysopicola DF-1.
